AMP biosynthesis via de novo pathway in Hallella bergensis DSM 17361

Class: Purine metabolism. Proteins placed by automatic annotation (unreviewed entries).

Sub-pathway: AMP from IMP
Step 1 of 2: adenylosuccinate synthase (EC 6.3.4.4). Genes: purA (HMPREF0645_0903, D1PVB8)
  IMP + L-aspartate + GTP = N(6)-(1,2-dicarboxyethyl)-AMP + GDP + phosphate + 2 H(+) [RHEA:15753]
Step 2 of 2: adenylosuccinate lyase (EC 4.3.2.2). Genes: purB (HMPREF0645_1525, D1PX40)
  (2S)-2-[5-amino-1-(5-phospho-beta-D-ribosyl)imidazole-4-carboxamido]succinate = 5-amino-1-(5-phospho-beta-D-ribosyl)imidazole-4-carboxamide + fumarate [RHEA:23920]
  N(6)-(1,2-dicarboxyethyl)-AMP = fumarate + AMP [RHEA:16853]
